L-cysteine biosynthesis in Rheinheimera tangshanensis

Class: Amino-acid biosynthesis. Proteins placed by automatic annotation (unreviewed entries).

Sub-pathway: L-cysteine from L-serine
Step 2 of 2: cysteine synthase (EC 2.5.1.47). Genes: cysM (FU839_17455, A0A5C8LKK0), cysK (FU839_06365, A0A5C8LZ99)
  O-acetyl-L-serine + hydrogen sulfide = L-cysteine + acetate [RHEA:14829]
